A KEGG organism pathway
Organism: Flagellimonas maritima (Prokaryotes > Bacteria > Bacteroidota > Flagellimonas)
The steps and any description are KEGG's general ones. This genome's genes are matched to them by orthology.

## Reaction sequence 1 (genes listed for only part of it)
1. Hydroxyproline <=> cis-4-Hydroxy-D-proline (R03296, EC 5.1.1.8). Catalysed by 4-hydroxyproline epimerase: HME9304_02946.
2. cis-4-Hydroxy-D-proline => 1-Pyrroline-4-hydroxy-2-carboxylate. Reaction R11428. No gene is listed for this step.
3. 1-Pyrroline-4-hydroxy-2-carboxylate => 2,5-Dioxopentanoate. 1-Pyrroline-4-hydroxy-2-carboxylate + H2O <=> 2,5-Dioxopentanoate + Ammonia (R02280, EC 3.5.4.22). Catalysed by 1-pyrroline-4-hydroxy-2-carboxylate deaminase: dapA (HME9304_02945).
4. 2,5-Dioxopentanoate => 2-Oxoglutarate. 2,5-Dioxopentanoate + NADP+ + H2O <=> 2-Oxoglutarate + NADPH + H+ (R00264, EC 1.2.1.26). Catalysed by 2,5-dioxopentanoate dehydrogenase: HME9304_02322.

## Further reactions
L-Alanine <=> D-Alanine (R00401, EC 5.1.1.1). Catalysed by alanine racemase: HME9304_01434.
D-Alanine => D-Alanyl-D-alanine. ATP + 2 D-Alanine <=> ADP + Orthophosphate + D-Alanyl-D-alanine (R01150, EC 6.3.2.4). Catalysed by D-alanine-D-alanine ligase: HME9304_02436.
L-Aspartate <=> D-Aspartate (R00491, EC 5.1.1.13). Catalysed by aspartate racemase: HME9304_01278.
D-Glutamine => D-Glutamate. D-Glutamine + H2O <=> D-Glutamate + Ammonia (R01579, EC 3.5.1.2). Catalysed by glutaminase: glsA (HME9304_02758).
D-Glutamate => UDP-N-acetylmuramoyl-L-alanyl-D-glutamate. ATP + UDP-N-acetylmuramoyl-L-alanine + D-Glutamate <=> ADP + Orthophosphate + UDP-N-acetylmuramoyl-L-alanyl-D-glutamate (R02783, EC 6.3.2.9). Catalysed by UDP-N-acetylmuramoylalanine--D-glutamate ligase: murD (HME9304_02304).
N-Acetyl-D-glutamate <=> N-Acetyl-L-glutamate (R13097, EC 5.1.1.25). Catalysed by L-Ala-D/L-Glu epimerase / N-acetyl-D-glutamate racemase: catB (HME9304_00162).
L-Glutamate <=> D-Glutamate (R00260, EC 5.1.1.3). Catalysed by glutamate racemase: murI (HME9304_02212).
L-Ornithine <=> D-Ornithine (R00672, EC 5.1.1.12). Catalysed by ornithine racemase: HME9304_00729.
D-Phenylalanine => Phenylpyruvate. D-Phenylalanine + H2O + Quinone <=> Phenylpyruvate + Ammonia + Hydroquinone (R01374, EC 1.4.5.1). Catalysed by D-amino-acid dehydrogenase: dadA (HME9304_02947).
LL-2,6-Diaminoheptanedioate <=> meso-2,6-Diaminoheptanedioate (R02735, EC 5.1.1.7). Catalysed by diaminopimelate epimerase: dapF (HME9304_00007).
meso-2,6-Diaminoheptanedioate => L-Lysine. meso-2,6-Diaminoheptanedioate <=> L-Lysine + CO2 (R00451, EC 4.1.1.20). Catalysed by diaminopimelate decarboxylase: lysA (HME9304_00417).

This pathway is D-Amino acid metabolism - Flagellimonas maritima.
KEGG pathway spon00470
Class: Metabolism > Metabolism of other amino acids
